Pathway: Aminobenzoate degradation - Radiobacillus deserti
KEGG pathway aqt00627
Organism: Radiobacillus deserti (Prokaryotes > Bacteria > Bacilli > Radiobacillus)
Projected from a reference pathway through KEGG orthologs, so not all of it need apply to this organism.
Class: Metabolism > Xenobiotics biodegradation and metabolism

Reactions:
  Benzoyl phosphate => Benzoate. Benzoyl phosphate + H2O <=> Benzoate + Orthophosphate (R01421, EC 3.6.1.7). Catalysed by acylphosphatase: FN924_09475.
  Benzamide => Benzoate. Benzamide + H2O <=> Benzoate + Ammonia (R05590, EC 3.5.1.4). Catalysed by amidase: FN924_17705, FN924_14910.
